One subsystem of EMBL GEMs Microvirga guangxiensis CGMCC 1 7666, a genome-scale metabolic model of Microvirga guangxiensis CGMCC 1 7666: 5 reactions and 4 genes.
The model file names no subsystems; reactions are grouped by the subsystem or pathway that their identifiers have in BiGG, VMH, KEGG or MetaCyc, so a group may be only a fragment of its pathway.

1. 3-hydroxyacyl-CoA dehydratase (3-hydroxyisobutyryl-CoA) (mitochondria), EC 4.2.1.17
   H2O + 2-Methylprop-2-enoyl-CoA -> (S)-3-Hydroxyisobutyryl-CoA  (cytosol)

2. 2 Methylprop 2 enoyl CoA  2 Methylbut 2 enoyl CoA, EC 4.2.1.17
   H2O + Trans-2-Methylbut-2-enoyl-CoA <-> (S)-3-Hydroxy-2-methylbutyryl-CoA  (cytosol)
   Genes: WP_091131589.1 or WP_091139114.1

3. 3 hydroxyacyl CoA dehydrogenase  2 Methylacetoacetyl CoA, EC 1.1.1.35
   NAD+ + (S)-3-Hydroxy-2-methylbutyryl-CoA <-> H+ + NADH + 2-Methyl-3-acetoacetyl-CoA  (cytosol)
   Genes: WP_091134024.1

4. 2-Methylacetyl-CoA thiolase, EC 2.3.1.9
   CoA + 2-Methyl-3-acetoacetyl-CoA -> Acetyl-CoA + Propanoyl-CoA  (cytosol)
   Genes: WP_091131242.1

5. 2-oxoisovalerate dehydrogenase (acylating; 3-methyl-2-oxopentanoate), EC 1.2.1.25
   (S)-3-Methyl-2-oxopentanoate + CoA + NAD+ -> CO2 + NADH + 2-Methylbutanoyl-CoA  (cytosol)

Subsystem: Valine, leucine and isoleucine degradation